Malonyl-CoA biosynthesis in Litoreibacter albidus

Class: Lipid metabolism. Proteins placed by automatic annotation (unreviewed entries).

Sub-pathway: malonyl-CoA from acetyl-CoA
Step 1 of 1: biotin carboxylase (EC 6.3.4.14). Genes: SAMN04488001_0837 (A0A1H2SJP0)
  N(6)-biotinyl-L-lysyl-[protein] + hydrogencarbonate + ATP = N(6)-carboxybiotinyl-L-lysyl-[protein] + ADP + phosphate + H(+) [RHEA:13501]
Step 1 of 1: acetyl-CoA carboxytransferase (EC 2.1.3.15). Genes: accA (SAMN04488001_1272, A0A1H2USK4), accD (SAMN04488001_1854, A0A1H2WII2)
  N(6)-carboxybiotinyl-L-lysyl-[protein] + acetyl-CoA = N(6)-biotinyl-L-lysyl-[protein] + malonyl-CoA [RHEA:54728]
